# Cytoskeleton organisation > microfilament network > actin organisation > regulator protein (SCAB)

Organism: Chenopodium quinoa
Source: MapMan bin assignment (PLAZA 5.0)

Genes assigned to this bin (4):
LOC110701005 LOC110710529 LOC110711502 LOC110736331

Identifier: 20.2.3.1
Parent bin: Cytoskeleton organisation > microfilament network > actin organisation
